MapMan bin: Cell wall organisation > cellulose > cellulose synthase complex (CSC) > CSC assembly > regulatory protein (STELLO)
Species: Phyllostachys edulis
Database: MapMan bin assignment (PLAZA 5.0)
Identifier: 21.1.1.2.1
Parent bin: Cell wall organisation > cellulose > cellulose synthase complex (CSC) > CSC assembly

Genes assigned to this bin (4):
PH02Gene16097 PH02Gene25101 PH02Gene25453 PH02Gene11555
